MapMan bin: RNA processing > RNA modification > tRNA methylation > TRM6-TRM61 tRNA adenosine-methyltransferase complex
Species: Populus trichocarpa
Database: MapMan bin assignment (PLAZA 5.0)
Identifier: 16.5.7.1
Parent bin: RNA processing > RNA modification > tRNA methylation
Child terms with annotated genes: RNA processing > RNA modification > tRNA methylation > TRM6-TRM61 tRNA adenosine-methyltransferase complex > component TRM61 (1); RNA processing > RNA modification > tRNA methylation > TRM6-TRM61 tRNA adenosine-methyltransferase complex > component TRM6 (2)

RNA processing > RNA modification > tRNA methylation > TRM6-TRM61 tRNA adenosine-methyltransferase complex > component TRM61 (1):
- LOC112324948 (uncharacterized LOC112324948)

RNA processing > RNA modification > tRNA methylation > TRM6-TRM61 tRNA adenosine-methyltransferase complex > component TRM6 (2):
- LOC7479683 (uncharacterized LOC7479683)
- LOC7493960 (uncharacterized LOC7493960)
